Organism: Lachancea mirantina. Proteins placed by automatic annotation (unreviewed entries).

Sub-pathway: (S)-tetrahydrodipicolinate from L-aspartate
Step 2 of 4: aspartate-semialdehyde dehydrogenase (EC 1.2.1.11). Genes: LAMI_0H17194G (A0A1G4KJ99)
  L-aspartate 4-semialdehyde + phosphate + NADP(+) = 4-phospho-L-aspartate + NADPH + H(+) [RHEA:24284]

Pathway: L-lysine biosynthesis via DAP pathway (amino-acid biosynthesis) in Lachancea mirantina.
